Organism: Acer truncatum
Source: MapMan bin assignment (PLAZA 5.0)

Chalcone synthase activity (7):
Atru.chr11.2072, Atru.chr4.1765, Atru.chr13.1409, Atru.chr4.1773, Atru.chr6.2711, Atru.chr12.698, Atru.chr4.1767

MapMan bin: Secondary metabolism > phenolics > flavonoid biosynthesis > chalcones
Identifier: 9.2.2.2
Parent bin: Secondary metabolism > phenolics > flavonoid biosynthesis
Child terms with annotated genes: Secondary metabolism > phenolics > flavonoid biosynthesis > chalcones > chalcone synthase activity (7)
